Glycine biosynthesis in Aeromicrobium chenweiae

Class: Amino-acid biosynthesis. Proteins placed by automatic annotation (unreviewed entries).

Sub-pathway: glycine from L-serine
Step 1 of 1: glycine hydroxymethyltransferase (EC 2.1.2.1). Genes: glyA (C3E78_00125, A0A2S0WHF0)
  (6R)-5,10-methylene-5,6,7,8-tetrahydrofolate + glycine + H2O = (6S)-5,6,7,8-tetrahydrofolate + L-serine [RHEA:15481]
